A KEGG organism pathway
Organism: Mycolicibacterium insubricum (Prokaryotes > Bacteria > Actinomycetota > Mycolicibacterium)
Genes are placed on KEGG's reference pathway by orthology. The organism may not use every step.

Genes
  ku (MINS_40170): non-homologous end joining protein Ku [K10979]
  ligD (MINS_40160): multifunctional non-homologous end joining protein LigD [K01971; EC 6.5.1.1]

The pathway described above: Non-homologous end-joining - Mycolicibacterium insubricum
KEGG pathway mij03450
Class: Genetic Information Processing > Replication and repair
